Pantothenate/CoA biosynthesis in Poseidonibacter parvus LPB0137

Genome GCF_001956695.1 (Campylobacterota); 7 of 13 orthologous groups present.

- PanB, Ketopantoate hydroxymethyltransferase (COG0413; EC 2.1.2.11): LPB137_RS11080 (WP_076089359.1, 269 aa)
- PanE, Ketopantoate reductase (COG1893; EC 1.1.1.169): LPB137_RS01695 (WP_076083538.1, 316 aa)
- PanD, Aspartate 1-decarboxylase (COG0853; EC 4.1.1.11): LPB137_RS03050 (WP_076084223.1, 127 aa)
- PanC, Pantothenate synthetase (pantoate--beta-alanine ligase, AMP-forming) (COG0414; EC 6.3.2.1): LPB137_RS12595 (WP_076088619.1, 272 aa)
- CoaBC, Phosphopantothenoylcysteine synthetase (COG0452; EC 4.1.1.36;EC 6.3.2.5): LPB137_RS13250 (WP_076088859.1, 423 aa)
- CoaD, Phosphopantetheine adenylyltransferase (COG0669; EC 2.7.7.3): LPB137_RS08895 (WP_076087191.1, 163 aa)
- CoaE, Dephospho-CoA kinase (COG0237; EC 2.7.1.24): LPB137_RS00715 (WP_076083035.1, 196 aa)
Not found in this genome: GadA (COG0076), aPPS (COG1701), CoaA (COG1072), PanK (COG5146), PoK (COG1829), CAB4 (COG1019)
